A KEGG organism pathway
Organism: Thermoactinomyces vulgaris (Prokaryotes > Bacteria > Bacilli > Thermoactinomyces)
The steps and any description are KEGG's general ones. This genome's genes are matched to them by orthology.

## Reaction sequence 1
1) Pyruvate + Thiamin diphosphate => 2-(alpha-Hydroxyethyl)thiamine diphosphate. Pyruvate + Thiamin diphosphate <=> 2-(alpha-Hydroxyethyl)thiamine diphosphate + CO2 (R00014, EC 1.2.4.1). Catalysed by pyruvate dehydrogenase E1 component subunit alpha: pdhA (AB849_006970); pyruvate dehydrogenase E1 component subunit beta: AB849_006975.
2) 2-(alpha-Hydroxyethyl)thiamine diphosphate + Enzyme N6-(lipoyl)lysine <=> [Dihydrolipoyllysine-residue acetyltransferase] S-acetyldihydrolipoyllysine + Thiamin diphosphate (R03270, EC 1.2.4.1). Catalysed by pyruvate dehydrogenase E1 component subunit alpha: pdhA; pyruvate dehydrogenase E1 component subunit beta: AB849_006975.
3) [Dihydrolipoyllysine-residue acetyltransferase] S-acetyldihydrolipoyllysine <=> Acetyl-CoA + Enzyme N6-(dihydrolipoyl)lysine. Acetyl-CoA + Enzyme N6-(dihydrolipoyl)lysine <=> CoA + [Dihydrolipoyllysine-residue acetyltransferase] S-acetyldihydrolipoyllysine (R02569, EC 2.3.1.12). Catalysed by pyruvate dehydrogenase E2 component (dihydrolipoyllysine-residue acetyltransferase): AB849_006980.
  Alternative to steps 1-3: Pyruvate => Acetyl-CoA. Pyruvate + CoA + NAD+ <=> Acetyl-CoA + CO2 + NADH + H+ (R00209, EC 1.2.1.104). Catalysed by pyruvate dehydrogenase E1 component subunit alpha: pdhA; pyruvate dehydrogenase E1 component subunit beta: AB849_006975; dihydrolipoyl dehydrogenase: lpdA (AB849_006985), lpdA (AB849_012390); pyruvate dehydrogenase E2 component (dihydrolipoyllysine-residue acetyltransferase): AB849_006980. Alternatively: 2 Reduced ferredoxin + Acetyl-CoA + CO2 + 2 H+ <=> 2 Oxidized ferredoxin + Pyruvate + CoA (R01196, EC 1.2.7.11). Catalysed by 2-oxoglutarate/2-oxoacid ferredoxin oxidoreductase subunit alpha: AB849_010625; 2-oxoglutarate/2-oxoacid ferredoxin oxidoreductase subunit beta: AB849_010630.
4) Enzyme N6-(dihydrolipoyl)lysine <=> Enzyme N6-(lipoyl)lysine. Enzyme N6-(dihydrolipoyl)lysine + NAD+ <=> Enzyme N6-(lipoyl)lysine + NADH + H+ (R07618, EC 1.8.1.4). Catalysed by dihydrolipoyl dehydrogenase: lpdA.

## Further reactions
  Pyruvate <=> Phosphoenolpyruvate. ATP + Pyruvate + Orthophosphate <=> AMP + Phosphoenolpyruvate + Diphosphate (R00206, EC 2.7.9.1). Catalysed by pyruvate, orthophosphate dikinase: AB849_008895.
  Acetyl phosphate <=> Acetate. ATP + Acetate <=> ADP + Acetyl phosphate (R00315, EC 2.7.2.1). Catalysed by acetate kinase: AB849_011605.
  Oxaloacetate <=> (S)-Malate. (S)-Malate + NAD+ <=> Oxaloacetate + NADH + H+ (R00342, EC 1.1.1.37). Catalysed by malate dehydrogenase: mdh (AB849_001185).
  Phosphoenolpyruvate => Pyruvate. ATP + Pyruvate <=> ADP + Phosphoenolpyruvate (R00200, EC 2.7.1.40). Catalysed by pyruvate kinase: pyk (AB849_001215).
  Pyruvate => Acetyl phosphate. Pyruvate + Orthophosphate + Oxygen <=> Acetyl phosphate + Hydrogen peroxide + CO2 (R00207, EC 1.2.3.3). Catalysed by pyruvate oxidase: AB849_001390, AB849_003225.
  Acetate <=> Acetyl adenylate. ATP + Acetate <=> Diphosphate + Acetyl adenylate (R00316, EC 6.2.1.1). Catalysed by acetyl-CoA synthetase: AB849_007120, acsA (AB849_007700), AB849_008100.
  Acetyl adenylate <=> Acetyl-CoA. Acetyl adenylate + CoA <=> AMP + Acetyl-CoA (R00236, EC 6.2.1.1). Catalysed by acetyl-CoA synthetase: AB849_007120, acsA, AB849_008100.
  Acetyl-CoA => Acetoacetyl-CoA. 2 Acetyl-CoA <=> CoA + Acetoacetyl-CoA (R00238, EC 2.3.1.9). Catalysed by acetyl-CoA C-acetyltransferase: AB849_005175.
  Acetyl-CoA => (S)-Malate. (S)-Malate + CoA <=> Acetyl-CoA + H2O + Glyoxylate (R00472, EC 2.3.3.9). Catalysed by malate synthase: aceB (AB849_002555).
  (S)-Malate <=> Pyruvate. (S)-Malate + NAD+ <=> Pyruvate + CO2 + NADH + H+ (R00214, EC 1.1.1.38). Catalysed by malate dehydrogenase (oxaloacetate-decarboxylating): AB849_001240, AB849_005505.
  Pyruvate => Oxaloacetate. ATP + Pyruvate + HCO3- <=> ADP + Orthophosphate + Oxaloacetate (R00344, EC 6.4.1.1). Catalysed by pyruvate carboxylase: pyc (AB849_010050).
  Acetyl-CoA => Malonyl-CoA. ATP + Acetyl-CoA + HCO3- <=> ADP + Orthophosphate + Malonyl-CoA (R00742, EC 6.4.1.2). Catalysed by acetyl-CoA carboxylase, biotin carboxylase subunit: AB849_009405, accC (AB849_012535); acetyl-CoA carboxylase carboxyl transferase subunit alpha: AB849_001225; acetyl-CoA carboxylase carboxyl transferase subunit beta: AB849_001230; acetyl-CoA carboxylase biotin carboxyl carrier protein: AB849_009410, accB (AB849_012540).
  Acetyl-CoA => alpha-Isopropylmalate. alpha-Isopropylmalate + CoA <=> Acetyl-CoA + 3-Methyl-2-oxobutanoic acid + H2O (R01213, EC 2.3.3.13). Catalysed by 2-isopropylmalate synthase: AB849_000940.
  Oxaloacetate <=> Phosphoenolpyruvate. ATP + Oxaloacetate <=> ADP + Phosphoenolpyruvate + CO2 (R00341, EC 4.1.1.49). Catalysed by phosphoenolpyruvate carboxykinase (ATP): pckA (AB849_006940).
  Phosphoenolpyruvate => Pyruvate. Nucleoside triphosphate + Pyruvate <=> NDP + Phosphoenolpyruvate (R02320, EC 2.7.1.40). Catalysed by pyruvate kinase: pyk.
  (S)-Malate <=> Fumarate. (S)-Malate <=> Fumarate + H2O (R01082, EC 4.2.1.2). Catalysed by fumarate hydratase, class I: AB849_000700.
  (S)-Lactate <=> Pyruvate. (S)-Lactate + NAD+ <=> Pyruvate + NADH + H+ (R00703, EC 1.1.1.27). Catalysed by L-lactate dehydrogenase: AB849_006125.
  Acetaldehyde <=> Acetate. Acetaldehyde + NAD+ + H2O <=> Acetate + NADH + H+ (R00710, EC 1.2.1.3). Catalysed by aldehyde dehydrogenase (NAD+): AB849_008150.
  Acetaldehyde <=> Acetate. Acetaldehyde + NADP+ + H2O <=> Acetate + NADPH + H+ (R00711, EC 1.2.1.-). Catalysed by aldehyde dehydrogenase: AB849_002045.
  (R)-S-Lactoylglutathione => (R)-Lactate. (R)-S-Lactoylglutathione + H2O <=> Glutathione + (R)-Lactate (R01736, EC 3.1.2.6). Catalysed by hydroxyacylglutathione hydrolase: AB849_009345.
  Methylglyoxal <=> (S)-Lactaldehyde. (S)-Lactaldehyde + NADP+ <=> Methylglyoxal + NADPH + H+ (R02260, EC 1.1.1.283). Catalysed by methylglyoxal/glyoxal reductase: AB849_008555.

The pathway described above: Pyruvate metabolism - Thermoactinomyces vulgaris
KEGG pathway tvu00620
Class: Metabolism > Carbohydrate metabolism

## Modules complete in this genome
  Pyruvate oxidation, pyruvate => acetyl-CoA (M00307)
